Phenylalanine metabolism in Phocaeicola abscessus CCUG 55929
Subsystem of AGORA2 Phocaeicola abscessus CCUG 55929, a genome-scale metabolic model of Phocaeicola abscessus CCUG 55929, version 2.01. It holds 11 reactions and 11 genes.
Reactions are grouped by the subsystem they have in other AGORA2 strains.

- D-Erythrose 4-phosphate + H2O + Phosphoenolpyruvate -> 2-Dehydro-3-deoxy-D-arabino-heptonate 7-phosphate + phosphate in the cytoplasm. 3-deoxy-D-arabino-heptulosonate 7-phosphate synthetase (EC 4.1.2.15), encoded by unknown genes and BN102_RS05095. MetaNetX MNXR1486.
- 2-Dehydro-3-deoxy-D-arabino-heptonate 7-phosphate -> 3-Dehydroquinate + phosphate in the cytoplasm. 3-dehydroquinate synthase (EC 4.2.3.4), encoded by aroB [BN102_RS06950]. MetaNetX MNXR1594.
- 3-Dehydroquinate -> 3-Dehydroshikimate + H2O in the cytoplasm. 3-dehydroquinate dehydratase, irreversible (EC 4.2.1.10), encoded by aroQ [BN102_RS01625]. MetaNetX MNXR55233.
- 3-Dehydroshikimate + H+ + NADPH <-> NADP+ + Shikimate in the cytoplasm. shikimate dehydrogenase (EC 1.1.1.25), encoded by BN102_RS03830. MetaNetX MNXR55917.
- ATP + Shikimate -> ADP + H+ + Shikimate 5-phosphate in the cytoplasm. shikimate kinase (EC 2.7.1.71), encoded by BN102_RS00775. MetaNetX MNXR4842.
- Phosphoenolpyruvate + Shikimate 5-phosphate <-> 5-O-(1-Carboxyvinyl)-3-phosphoshikimate + phosphate in the cytoplasm. 3-phosphoshikimate 1-carboxyvinyltransferase (EC 2.5.1.19), encoded by BN102_RS07960. MetaNetX MNXR4464.
- 5-O-(1-Carboxyvinyl)-3-phosphoshikimate -> chorismate + phosphate in the cytoplasm. chorismate synthase (EC 4.2.3.5), encoded by aroC [BN102_RS03850]. MetaNetX MNXR1160.
- chorismate -> Prephenate in the cytoplasm. chorismate mutase (EC 5.4.99.5), no gene assigned. MetaNetX MNXR1159.
- L-Arogenate + Oxaloacetate <-> L-aspartate + Prephenate in the cytoplasm. L-arogenate:2-oxoglutarate aminotransferase (EC 2.6.1.57), encoded by BN102_RS00310 or BN102_RS05090. MetaNetX MNXR8691.
- H+ + Prephenate -> CO2 + H2O + keto-phenylpyruvate in the cytoplasm. prephenate dehydratase (EC 4.2.1.51), encoded by BN102_RS05085. MetaNetX MNXR4404.
- 2-Oxoglutarate + L-phenylalanine <-> L-glutamate + keto-phenylpyruvate in the cytoplasm. Phenylalanine Transaminase (EC 2.6.1.1, 2.6.1.42, 2.6.1.5, 2.6.1.57, 2.6.1.58, 2.6.1.9), encoded by BN102_RS05090 or BN102_RS00310 or (unknown gene and hisC [BN102_RS04760]). Rhea 25155; KEGG R00694; MetaNetX MNXR102631.

Genes: aroC, BN102_RS05095, aroB, aroQ, BN102_RS00310, BN102_RS05090, hisC, BN102_RS05085, BN102_RS07960, BN102_RS03830, BN102_RS00775